alpha-Linolenic acid metabolism - Pengzhenrongella sicca
KEGG pathway psic00592
Organism: Pengzhenrongella sicca (Prokaryotes > Bacteria > Actinomycetota > Pengzhenrongella)
Projected from a reference pathway through KEGG orthologs, so not all of it need apply to this organism.
Class: Metabolism > Lipid metabolism

Reactions
- OPC8-CoA => trans-2-Enoyl-OPC8-CoA. OPC8-CoA + FAD <=> trans-2-Enoyl-OPC8-CoA + FADH2 (R07888, EC 1.3.3.6). Catalysed by acyl-CoA oxidase: J4E96_00855.
- 3-Oxo-OPC8-CoA => OPC6-CoA. OPC6-CoA + Acetyl-CoA <=> CoA + 3-Oxo-OPC8-CoA (R07891, EC 2.3.1.16). Catalysed by acetyl-CoA acyltransferase: J4E96_13110.
- OPC6-CoA => trans-2-Enoyl-OPC6-CoA. OPC6-CoA + FAD <=> trans-2-Enoyl-OPC6-CoA + FADH2 (R07892, EC 1.3.3.6). Catalysed by acyl-CoA oxidase: J4E96_00855.
- 3-Oxo-OPC6-CoA => OPC4-CoA. OPC4-CoA + Acetyl-CoA <=> CoA + 3-Oxo-OPC6-CoA (R07895, EC 2.3.1.16). Catalysed by acetyl-CoA acyltransferase: J4E96_13110.
- OPC4-CoA => trans-2-Enoyl-OPC4-CoA. OPC4-CoA + FAD <=> trans-2-Enoyl-OPC4-CoA + FADH2 (R07896, EC 1.3.3.6). Catalysed by acyl-CoA oxidase: J4E96_00855.
- 3-Oxo-OPC4-CoA => (+)-7-Isojasmonic acid CoA. (+)-7-Isojasmonic acid CoA + Acetyl-CoA <=> CoA + 3-Oxo-OPC4-CoA (R07899, EC 2.3.1.16). Catalysed by acetyl-CoA acyltransferase: J4E96_13110.
